UMP biosynthesis via salvage pathway in Aureococcus anophagefferens

Class: Pyrimidine metabolism. Proteins placed by automatic annotation (unreviewed entries).

Other members. Genes: AURANDRAFT_5257 (F0XYJ4)
